Phenylpropanoid biosynthesis in Leishmania major strain Friedlin
Subsystem of Path2Models BMID000000141763, a genome-scale metabolic model of Leishmania major strain Friedlin. It holds 3 reactions and 3 genes.
The model assigns no subsystems; reactions are grouped by the KEGG pathway of their KEGG reaction, so a group may be only a fragment of its pathway. Arrows are two-way because the pipeline did not curate directions.

1. Caffeate:CoA ligase (AMP-forming) (MNXR1041_i), EC 6.2.1.12
   diphosphate(3-) + AMP + caffeoyl-CoA ⇌ CoA + ATP + trans-caffeate  (intracellular)
   Genes: MetaCyc_G3IU_5837_MONOMER or MetaCyc_G3IU_5836_MONOMER or MetaCyc_G3IU_5835_MONOMER

2. 4-Coumarate:CoA ligase (AMP-forming) (MNXR227_i), EC 6.2.1.12
   diphosphate(3-) + AMP + 4-coumaroyl-CoA ⇌ CoA + ATP + trans-4-coumarate  (intracellular)
   Genes: MetaCyc_G3IU_5837_MONOMER or MetaCyc_G3IU_5836_MONOMER or MetaCyc_G3IU_5835_MONOMER

3. 4-coumarate:CoA ligase (AMP-forming) (MNXR60189_i), EC 6.2.1.12
   diphosphate(3-) + AMP + 5-hydroxy-feruloyl-CoA ⇌ CoA + ATP + 5-hydroxyferulate  (intracellular)
   Genes: MetaCyc_G3IU_5837_MONOMER or MetaCyc_G3IU_5836_MONOMER or MetaCyc_G3IU_5835_MONOMER